A KEGG organism pathway
Organism: Spiroplasma taiwanense (Prokaryotes > Bacteria > Mycoplasmatota > Spiroplasma)
Derived from the reference map by orthology, which does not show that the pathway is active here.

Reactions:
L-Selenocysteine => L-Alanine + Hydrogen selenide. L-Selenocysteine + Reduced acceptor <=> Hydrogen selenide + L-Alanine + Acceptor (R03599, EC 4.4.1.16). Catalysed by cysteine desulfurase / selenocysteine lyase: sufS (STAIW_v1c09060).
L-Selenomethionine => Selenomethionyl-tRNA(Met). ATP + L-Selenomethionine + tRNA(Met) <=> AMP + Diphosphate + Selenomethionyl-tRNA(Met) (R04773, EC 6.1.1.10). Catalysed by methionyl-tRNA synthetase: metS (STAIW_v1c10840).
Selenite => Hydrogen selenide. Hydrogen selenide + 3 NADP+ + 3 H2O <=> Selenite + 3 NADPH + 5 H+ (R03596, EC 1.8.1.9). Catalysed by thioredoxin reductase (NADPH): trxB (STAIW_v1c00760).
Methylselenic acid => Methaneselenol. 2 NADPH + 2 H+ + Methylselenic acid <=> 2 NADP+ + 2 H2O + Methaneselenol (R09372, EC 1.8.1.9). Catalysed by thioredoxin reductase (NADPH): trxB.

Name of this pathway: Selenocompound metabolism - Spiroplasma taiwanense
KEGG pathway stai00450
Class: Metabolism > Metabolism of other amino acids
